RNA biosynthesis > organelle machinery > RNA polymerase activities > plastid-encoded RNA polymerase (PEP) complex > regulatory co-factor components > component TAC5
Trifolium pratense, MapMan bin assignment (PLAZA 5.0)

Identifier: 15.6.1.2.3.1
Parent bin: RNA biosynthesis > organelle machinery > RNA polymerase activities > plastid-encoded RNA polymerase (PEP) complex > regulatory co-factor components

Genes assigned to this bin (1):
- TPR.G1546
